Organism: Thiomicrorhabdus sediminis. Proteins placed by automatic annotation (unreviewed entries).

Sub-pathway: L-threonine from L-aspartate
Step 1 of 5: aspartate kinase (EC 2.7.2.4). Genes: FE785_03270 (A0A4P9K479)
  L-aspartate + ATP = 4-phospho-L-aspartate + ADP [RHEA:23776]
Step 2 of 5: aspartate-semialdehyde dehydrogenase (EC 1.2.1.11). Genes: asd (FE785_03375, A0A4P9K627)
  L-aspartate 4-semialdehyde + phosphate + NADP(+) = 4-phospho-L-aspartate + NADPH + H(+) [RHEA:24284]
Step 3 of 5: homoserine dehydrogenase (EC 1.1.1.3). Genes: FE785_05725 (A0A4P9K5S2)
  L-homoserine + NAD(+) = L-aspartate 4-semialdehyde + NADH + H(+) [RHEA:15757]
Step 4 of 5: homoserine kinase (EC 2.7.1.39). Genes: thrB (FE785_00120, A0A4V1HHI5)
  L-homoserine + ATP = O-phospho-L-homoserine + ADP + H(+) [RHEA:13985]
Step 5 of 5: threonine synthase (EC 4.2.3.1). Genes: FE785_05715 (A0A4P9K5B3)
  O-phospho-L-homoserine + H2O = L-threonine + phosphate [RHEA:10840]

Pathway: L-threonine biosynthesis (amino-acid biosynthesis) in Thiomicrorhabdus sediminis.
